A KEGG organism pathway
Organism: Salinivibrio costicola (Prokaryotes > Bacteria > other Gammaproteobacteria > Salinivibrio)
Projected from a reference pathway through KEGG orthologs, so not all of it need apply to this organism.

[Reactions]
* Palmitoyl-CoA => Hexadecanoic acid. Palmitoyl-CoA + H2O <=> CoA + Hexadecanoic acid (R01274, EC 3.1.2.2, 3.1.2.20, 3.1.2.-). Catalysed by acyl-CoA thioesterase I: tesA (HBA18_04275); acyl-CoA thioesterase II: tesB (HBA18_04610); acyl-CoA thioesterase: yciA (HBA18_05555).
* Stearoyl-CoA => Oleoyl-CoA. Stearoyl-CoA + 2 Ferrocytochrome b5 + Oxygen + 2 H+ <=> Oleoyl-CoA + 2 Ferricytochrome b5 + 2 H2O (R02222, EC 1.14.19.1). Catalysed by stearoyl-CoA desaturase (Delta-9 desaturase): HBA18_13860.
* Palmitoyl-CoA => Palmitoleoyl-CoA. Palmitoyl-CoA + 2 Ferrocytochrome b5 + Oxygen + 2 H+ <=> Palmitoleoyl-CoA + 2 Ferricytochrome b5 + 2 H2O (R12173, EC 1.14.19.1). Catalysed by stearoyl-CoA desaturase (Delta-9 desaturase): HBA18_13860.

This pathway is Biosynthesis of unsaturated fatty acids - Salinivibrio costicola.
KEGG pathway scot01040
Class: Metabolism > Lipid metabolism
